Riboflavin metabolism - Streptomyces hygroscopicus subsp. jinggangensis TL01
KEGG pathway sho00740
Organism: Streptomyces hygroscopicus subsp. jinggangensis TL01 (Prokaryotes > Bacteria > Actinomycetota > Streptomyces)
Genes are placed on KEGG's reference pathway by orthology. The organism may not use every step.
Class: Metabolism > Metabolism of cofactors and vitamins

[Riboflavin biosynthesis, plants and bacteria, GTP => riboflavin/FMN/FAD (module M00125, partly present)]
(1) GTP => 2,5-Diamino-6-(5-phospho-D-ribosylamino)pyrimidin-4(3H)-one. GTP + 4 H2O <=> Formate + 2,5-Diamino-6-(5-phospho-D-ribosylamino)pyrimidin-4(3H)-one + 2 Orthophosphate (R00425, EC 3.5.4.25). Catalysed by GTP cyclohydrolase II: SHJGH_4739, SHJGH_7317; 3,4-dihydroxy 2-butanone 4-phosphate synthase / GTP cyclohydrolase II: SHJGH_2641.
(2) 2,5-Diamino-6-(5-phospho-D-ribosylamino)pyrimidin-4(3H)-one => 5-Amino-6-(5'-phosphoribosylamino)uracil. Reaction R03459. No gene is listed for this step.
(3) 5-Amino-6-(5'-phosphoribosylamino)uracil => 5-Amino-6-(5'-phospho-D-ribitylamino)uracil. Reaction R03458. No gene is listed for this step.
(4) 5-Amino-6-(5'-phospho-D-ribitylamino)uracil => 5-Amino-6-(1-D-ribitylamino)uracil. Reaction R07280. No gene is listed for this step.
(5) New starting compound: D-Ribulose 5-phosphate => L-3,4-Dihydroxybutan-2-one 4-phosphate. D-Ribulose 5-phosphate <=> L-3,4-Dihydroxybutan-2-one 4-phosphate + Formate (R07281, EC 4.1.99.12). Catalysed by 3,4-dihydroxy 2-butanone 4-phosphate synthase / GTP cyclohydrolase II: SHJGH_2641.
(6) 5-Amino-6-(1-D-ribitylamino)uracil + L-3,4-Dihydroxybutan-2-one 4-phosphate => 6,7-Dimethyl-8-(D-ribityl)lumazine. 5-Amino-6-(1-D-ribitylamino)uracil + L-3,4-Dihydroxybutan-2-one 4-phosphate <=> 6,7-Dimethyl-8-(D-ribityl)lumazine + 2 H2O + Orthophosphate (R04457, EC 2.5.1.78). Catalysed by 6,7-dimethyl-8-ribityllumazine synthase: SHJGH_2640.
(7) 6,7-Dimethyl-8-(D-ribityl)lumazine => Riboflavin. 2 6,7-Dimethyl-8-(D-ribityl)lumazine <=> Riboflavin + 5-Amino-6-(1-D-ribitylamino)uracil (R00066, EC 2.5.1.9). Catalysed by riboflavin synthase: SHJGH_2643.
(8) Riboflavin => FMN. ATP + Riboflavin <=> ADP + FMN (R00549, EC 2.7.1.26). Catalysed by riboflavin kinase / FMN adenylyltransferase: SHJGH_6560.
(9) FMN => FAD. ATP + FMN <=> Diphosphate + FAD (R00161, EC 2.7.7.2). Catalysed by riboflavin kinase / FMN adenylyltransferase: SHJGH_6560.

[Further reactions]
- Dimethylallyl phosphate + Reduced FMN => Prenylated FMNH2. Dimethylallyl phosphate + Reduced FMN <=> Prenylated FMNH2 + Orthophosphate (R11225, EC 2.5.1.129). Catalysed by flavin prenyltransferase: SHJGH_1252, SHJGH_5432.
- FMN => Reduced FMN. Reduced FMN + NADP+ <=> FMN + NADPH + H+ (R05706, EC 1.5.1.38). Catalysed by FMN reductase: SHJGH_0572, SHJGH_0744, SHJGH_1945, SHJGH_5396.
- Dimethylallyl diphosphate => Dimethylallyl phosphate. Dimethylallyl diphosphate + H2O <=> Dimethylallyl phosphate + Orthophosphate (R12896, EC 3.6.1.-). Catalysed by ADP-ribose diphosphatase: SHJGH_7046.

[Compounds on the reference map, across all species]
FAD; GTP; FMN; D-Ribulose 5-phosphate; Dimethylallyl diphosphate; Riboflavin; Ribitol; Reduced riboflavin; 5-Amino-6-(5'-phosphoribosylamino)uracil; 2,5-Diamino-6-(5-phospho-D-ribosylamino)pyrimidin-4(3H)-one; FADH2; Prenol; Lumichrome; Reduced FMN; Dimethylbenzimidazole; 6,7-Dimethyl-8-(D-ribityl)lumazine; 5-Amino-6-(5'-phospho-D-ribitylamino)uracil; 5-Amino-6-(1-D-ribitylamino)uracil; 7-Hydroxy-6-methyl-8-ribityllumazine; L-3,4-Dihydroxybutan-2-one 4-phosphate; 2-Amino-5-formylamino-6-(5-phospho-D-ribosylamino)pyrimidin-4(3H)-one; 2,5-Diamino-6-(5-phospho-D-ribitylamino)pyrimidin-4(3H)-one; Dimethylallyl phosphate; Prenylated FMNH2

[Related pathways]
- Pentose phosphate pathway; Pentose and glucuronate interconversions; Purine metabolism; Porphyrin metabolism; Terpenoid backbone biosynthesis
